# Cell wall organisation > hemicellulose > xyloglucan > biosynthesis > 1,2-alpha-fucosyltransferase (FUT)

Organism: Spirodela polyrhiza
Source: MapMan bin assignment (MapMan store resource 545)

Genes assigned to this bin (11):
- spipo27g0013500
- spipo27g0013700
- spipo27g0014000
- spipo3g0074100
- spipo3g0074300
- spipo3g0074600
- spipo3g0074700
- spipo3g0074800
- spipo3g0075100
- spipo3g0075200
- spipo6g0019300

Identifier: 21.2.1.1.4
Parent bin: Cell wall organisation > hemicellulose > xyloglucan > biosynthesis
